# Cell cycle organisation > cytokinesis > preprophase microtubule organization > mitosis division plane protein (TAN1)

Organism: Coffea canephora
Source: MapMan bin assignment (PLAZA 5.0)

Genes assigned to this bin (1):
- Cc11_g03560

Identifier: 13.4.1.3
Parent bin: Cell cycle organisation > cytokinesis > preprophase microtubule organization
